MapMan bin: External stimuli response > temperature > heat response > cytosolic chaperone (Hsp101)
Species: Brassica oleracea
Database: MapMan bin assignment (PLAZA 5.0)
Identifier: 26.4.2.3
Parent bin: External stimuli response > temperature > heat response

Genes assigned to this bin (2):
- BolC6t38457H
- BolC6t39876H
